Exopolysaccharide biosynthesis - Streptococcus lingualis
KEGG pathway slin00543
Organism: Streptococcus lingualis (Prokaryotes > Bacteria > Bacilli > Streptococcus)
The steps and any description are KEGG's general ones. This genome's genes are matched to them by orthology.
Only part of this genome's gene assignments is listed here.
Class: Metabolism > Glycan biosynthesis and metabolism

Genes:
* cysE (SM123_09310): serine O-acetyltransferase [K00640; EC 2.3.1.30]
